MapMan bin: Cell wall organisation > hemicellulose > xyloglucan > biosynthesis > 1,4-beta-glucan synthase (CSLC)
Species: Chenopodium quinoa
Database: MapMan bin assignment (PLAZA 5.0)
Identifier: 21.2.1.1.1
Parent bin: Cell wall organisation > hemicellulose > xyloglucan > biosynthesis

Genes assigned to this bin (6):
- AUR62022157
- LOC110687805 (probable xyloglucan glycosyltransferase 6)
- LOC110687992 (probable xyloglucan glycosyltransferase 5)
- LOC110720000 (probable xyloglucan glycosyltransferase 12)
- LOC110726671 (probable xyloglucan glycosyltransferase 5)
- LOC110732068 (probable xyloglucan glycosyltransferase 12)
